IMP biosynthesis via de novo pathway in Stenotrophomonas terrae

Class: Purine metabolism. Proteins placed by automatic annotation (unreviewed entries).

Sub-pathway: IMP from 5-formamido-1-(5-phospho-D-ribosyl)imidazole-4-carboxamide
Step 1 of 1: IMP cyclohydrolase (EC 3.5.4.10); phosphoribosylaminoimidazolecarboxamide formyltransferase (EC 2.1.2.3). Genes: purH (ABB27_01200, A0A0R0D4X1)
  IMP + H2O = 5-formamido-1-(5-phospho-D-ribosyl)imidazole-4-carboxamide [RHEA:18445]
  (6R)-10-formyltetrahydrofolate + 5-amino-1-(5-phospho-beta-D-ribosyl)imidazole-4-carboxamide = 5-formamido-1-(5-phospho-D-ribosyl)imidazole-4-carboxamide + (6S)-5,6,7,8-tetrahydrofolate [RHEA:22192]

Sub-pathway: N(1)-(5-phospho-D-ribosyl)glycinamide from 5-phospho-alpha-D-ribose 1-diphosphate
Step 1 of 2: amidophosphoribosyltransferase (EC 2.4.2.14). Genes: purF (ABB27_18005, A0A0R0C034)
  5-phospho-beta-D-ribosylamine + L-glutamate + diphosphate = 5-phospho-alpha-D-ribose 1-diphosphate + L-glutamine + H2O [RHEA:14905]
Step 2 of 2: phosphoribosylamine--glycine ligase (EC 6.3.4.13). Genes: purD (ABB27_01215, A0A0R0CSE6)
  5-phospho-beta-D-ribosylamine + glycine + ATP = N(1)-(5-phospho-beta-D-ribosyl)glycinamide + ADP + phosphate + H(+) [RHEA:17453]

Sub-pathway: N(2)-formyl-N(1)-(5-phospho-D-ribosyl)glycinamide from N(1)-(5-phospho-D-ribosyl)glycinamide (10-formyl THF route)
Step 1 of 1: phosphoribosylglycinamide formyltransferase 1 (EC 2.1.2.2). Genes: purN (ABB27_11720, A0A0R0CMJ1)
  N(1)-(5-phospho-beta-D-ribosyl)glycinamide + (6R)-10-formyltetrahydrofolate = N(2)-formyl-N(1)-(5-phospho-beta-D-ribosyl)glycinamide + (6S)-5,6,7,8-tetrahydrofolate + H(+) [RHEA:15053]

Sub-pathway: N(2)-formyl-N(1)-(5-phospho-D-ribosyl)glycinamide from N(1)-(5-phospho-D-ribosyl)glycinamide (formate route)
Step 1 of 1: phosphoribosylglycinamide formyltransferase 2 (EC 6.3.1.21). Genes: purT (ABB27_17055, A0A0R0C3N6)
  N(1)-(5-phospho-beta-D-ribosyl)glycinamide + formate + ATP = N(2)-formyl-N(1)-(5-phospho-beta-D-ribosyl)glycinamide + ADP + phosphate + H(+) [RHEA:24829]

Sub-pathway: 5-amino-1-(5-phospho-D-ribosyl)imidazole from N(2)-formyl-N(1)-(5-phospho-D-ribosyl)glycinamide
Step 1 of 2: phosphoribosylformylglycinamidine synthase (EC 6.3.5.3). Genes: purL (ABB27_06020, A0A0R0CVT3)
  N(2)-formyl-N(1)-(5-phospho-beta-D-ribosyl)glycinamide + L-glutamine + ATP + H2O = 2-formamido-N(1)-(5-O-phospho-beta-D-ribosyl)acetamidine + L-glutamate + ADP + phosphate + H(+) [RHEA:17129]
Step 2 of 2: phosphoribosylformylglycinamidine cyclo-ligase (EC 6.3.3.1). Genes: purM (ABB27_11710, A0A0R0CD46)
  2-formamido-N(1)-(5-O-phospho-beta-D-ribosyl)acetamidine + ATP = 5-amino-1-(5-phospho-beta-D-ribosyl)imidazole + ADP + phosphate + H(+) [RHEA:23032]

Sub-pathway: 5-amino-1-(5-phospho-D-ribosyl)imidazole-4-carboxylate from 5-amino-1-(5-phospho-D-ribosyl)imidazole (N5-CAIR route)
Step 1 of 2: 5-(carboxyamino)imidazole ribonucleotide synthase (EC 6.3.4.18). Genes: purK (ABB27_13850, A0A0R0CLU1)
  5-amino-1-(5-phospho-beta-D-ribosyl)imidazole + hydrogencarbonate + ATP = 5-carboxyamino-1-(5-phospho-D-ribosyl)imidazole + ADP + phosphate + 2 H(+) [RHEA:19317]
Step 2 of 2: 5-(carboxyamino)imidazole ribonucleotide mutase (EC 5.4.99.18). Genes: purE (ABB27_13855, A0A0R0CAY2)
  5-carboxyamino-1-(5-phospho-D-ribosyl)imidazole + H(+) = 5-amino-1-(5-phospho-D-ribosyl)imidazole-4-carboxylate [RHEA:13193]

Sub-pathway: 5-amino-1-(5-phospho-D-ribosyl)imidazole-4-carboxamide from 5-amino-1-(5-phospho-D-ribosyl)imidazole-4-carboxylate
Step 1 of 2: phosphoribosylaminoimidazolesuccinocarboxamide synthase (EC 6.3.2.6). Genes: purC (ABB27_01430, A0A0R0CSQ0)
  5-amino-1-(5-phospho-D-ribosyl)imidazole-4-carboxylate + L-aspartate + ATP = (2S)-2-[5-amino-1-(5-phospho-beta-D-ribosyl)imidazole-4-carboxamido]succinate + ADP + phosphate + 2 H(+) [RHEA:22628]
Step 2 of 2: adenylosuccinate lyase (EC 4.3.2.2). Genes: ABB27_09990 (A0A0R0CRQ0)
  (2S)-2-[5-amino-1-(5-phospho-beta-D-ribosyl)imidazole-4-carboxamido]succinate = 5-amino-1-(5-phospho-beta-D-ribosyl)imidazole-4-carboxamide + fumarate [RHEA:23920]
  N(6)-(1,2-dicarboxyethyl)-AMP = fumarate + AMP [RHEA:16853]

Sub-pathway: formate from 10-formyl-5,6,7,8-tetrahydrofolate
Step 1 of 1: formyltetrahydrofolate deformylase (EC 3.5.1.10). Genes: purU (ABB27_04365, A0A0R0CMC3)
  (6R)-10-formyltetrahydrofolate + H2O = (6S)-5,6,7,8-tetrahydrofolate + formate + H(+) [RHEA:19833]
